Virion - Flavivirus and Alphavirus - Chiloscyllium punctatum (brownbanded bambooshark)
KEGG pathway cpun03264
Organism: Chiloscyllium punctatum (brownbanded bambooshark) (Eukaryotes > Animals > other Vertebrates > Cartilaginous fishes)
Derived from the reference map by orthology, which does not show that the pathway is active here.
Class: Genetic Information Processing > Information processing in viruses

Genes
* tyro3 (140476527): TYRO3 protein tyrosine kinase 3 [K05116; EC 2.7.10.1]
* 140467901: uncharacterized protein isoform X1 [K06563]
* 140467904: CD209 antigen-like protein C [K06563]
* 140467906: uncharacterized protein [K06563]
* 140491819: hepatitis A virus cellular receptor 2 homolog [K20413]
* 140491820: hepatitis A virus cellular receptor 2 homolog [K20413]
